# Cell cycle > mitosis and meiosis > chromatin condensation > condensin I/II complex > CAP-C/SMC4 component

Organism: Galdieria sulphuraria
Source: MapMan bin assignment (Mercator4 X4, Ensembl Plants 39)

Genes assigned to this bin (1):
- Gasu_15610 (structural maintenance of chromosome (SMC ATPase family))

Identifier: 13.3.1.1.1
Parent bin: Cell cycle > mitosis and meiosis > chromatin condensation > condensin I/II complex
